Valine, leucine, and isoleucine metabolism in Pseudodesulfovibrio aespoeensis Aspo 2
Subsystem of EMBL GEMs Pseudodesulfovibrio aespoeensis Aspo 2, a genome-scale metabolic model of Pseudodesulfovibrio aespoeensis Aspo 2. It holds 16 reactions and 15 genes.
The model file names no subsystems; reactions are grouped by the subsystem or pathway that their identifiers have in BiGG, VMH, KEGG or MetaCyc, so a group may be only a fragment of its pathway.

1. Acetolactate synthase, EC 2.2.1.6
   H+ + 2 Pyruvate → (S)-2-Acetolactate + CO2  (cytosol)
   Genes: (WP_013514623.1 and WP_013514624.1) or (WP_013514624.1 and WP_013514702.1) or (WP_013514702.1 and WP_013514703.1) or (WP_013514703.1 and WP_013514727.1)

2. Ketol-acid reductoisomerase (2,3-dihydroxy-3-methylbutanoate), EC 1.1.1.86
   (R)-2,3-Dihydroxy-3-methylbutanoate + NADP+ ⇌ (S)-2-Acetolactate + H+ + NADPH  (cytosol)
   Genes: WP_013514701.1

3. Dihydroxy-acid dehydratase (2,3-dihydroxy-3-methylbutanoate), EC 4.2.1.9
   (R)-2,3-Dihydroxy-3-methylbutanoate → 3-Methyl-2-oxobutanoate + H2O  (cytosol)
   Genes: WP_013513772.1

4. 2-isopropylmalate synthase, EC 2.3.3.13
   3-Methyl-2-oxobutanoate + Acetyl-CoA + H2O → 3-Carboxy-3-hydroxy-4-methylpentanoate + CoA + H+  (cytosol)
   Genes: WP_013514672.1 or WP_013514835.1

5. 2-isopropylmalate hydratase, EC 4.2.1.33
   2-Isopropylmaleate + H2O ⇌ 3-Carboxy-3-hydroxy-4-methylpentanoate  (cytosol)
   Genes: WP_013514833.1 and WP_013514834.1

6. Valine transaminase, EC 2.6.1.6
   2-Oxoglutarate + L-Valine ⇌ 3-Methyl-2-oxobutanoate + L-Glutamate  (cytosol)
   Genes: WP_013514259.1 or WP_013514385.1

7. Isoleucine transaminase, EC 2.6.1.42
   2-Oxoglutarate + L-Isoleucine ⇌ (S)-3-Methyl-2-oxopentanoate + L-Glutamate  (cytosol)
   Genes: WP_013514259.1 or WP_013514385.1

8. Leucine transaminase, EC 2.6.1.67
   2-Oxoglutarate + L-Leucine ⇌ 4-Methyl-2-oxopentanoate + L-Glutamate  (cytosol)
   Genes: WP_013514259.1

9. Leucine transaminase (irreversible), EC 2.6.1.67
   4-Methyl-2-oxopentanoate + L-Glutamate → 2-Oxoglutarate + L-Leucine  (cytosol)
   Genes: WP_013514385.1

10. 3-isopropylmalate dehydrogenase, EC 1.1.1.85
   3-Carboxy-2-hydroxy-4-methylpentanoate + NAD+ → 3-Carboxy-4-methyl-2-oxopentanoate + H+ + NADH  (cytosol)
   Genes: WP_013514832.1

11. 2-Oxo-4-methyl-3-carboxypentanoate decarboxylation, EC 1.1.1.85
   3-Carboxy-4-methyl-2-oxopentanoate + H+ → 4-Methyl-2-oxopentanoate + CO2  (cytosol)
   Genes: none (spontaneous)

12. 3-isopropylmalate dehydratase, EC 4.2.1.33
   3-Carboxy-2-hydroxy-4-methylpentanoate ⇌ 2-Isopropylmaleate + H2O  (cytosol)
   Genes: WP_013514833.1 and WP_013514834.1

13. L-threonine deaminase, EC 4.3.1.19
   L-Threonine → 2-Oxobutanoate + Ammonium  (cytosol)
   Genes: WP_013513586.1

14. 2-aceto-2-hydroxybutanoate synthase, EC 2.2.1.6
   2-Oxobutanoate + H+ + Pyruvate → (S)-2-Aceto-2-hydroxybutanoate + CO2  (cytosol)
   Genes: (WP_013514623.1 and WP_013514624.1) or (WP_013514624.1 and WP_013514702.1) or (WP_013514702.1 and WP_013514703.1) or (WP_013514703.1 and WP_013514727.1)

15. Ketol-acid reductoisomerase (2-Acetolactate), EC 1.1.1.86
   (S)-2-Aceto-2-hydroxybutanoate + H+ + NADPH ⇌ (R)-2,3-Dihydroxy-3-methylpentanoate + NADP+  (cytosol)
   Genes: WP_013514701.1

16. Dihydroxy-acid dehydratase (2,3-dihydroxy-3-methylpentanoate), EC 4.2.1.9
   (R)-2,3-Dihydroxy-3-methylpentanoate → (S)-3-Methyl-2-oxopentanoate + H2O  (cytosol)
   Genes: WP_013513772.1